Multi-process regulation > PEB protein-dependent signalling
Setaria italica, MapMan bin assignment (PLAZA 5.0)

Identifier: 27.8
Parent bin: Multi-process regulation
Child terms with annotated genes: Multi-process regulation > PEB protein-dependent signalling > regulatory protein (PEBP) (21)

Multi-process regulation > PEB protein-dependent signalling > regulatory protein (PEBP) (21):
Seita.1G026000, Seita.1G180300, Seita.1G223300, Seita.5G317600, Seita.4G102400, Seita.4G143700, Seita.2G271200, Seita.7G324800, Seita.5G143500, Seita.5G152500, Seita.3G177300, Seita.8G034000, Seita.8G106700, Seita.7G146200, Seita.3G091600, Seita.4G067600, Seita.4G122200, Seita.7G069000, Seita.4G180200, Seita.7G089900, Seita.5G075300
